# Terpenoid backbone biosynthesis - Purpureocillium takamizusanense
KEGG pathway ptkz00900
Organism: Purpureocillium takamizusanense (Eukaryotes > Fungi > Ascomycetes > Sordariomycetes)
Derived from the reference map by orthology, which does not show that the pathway is active here.
Class: Metabolism > Metabolism of terpenoids and polyketides

C5 isoprenoid biosynthesis, mevalonate pathway (module M00095, complete in this genome)
(1) Acetyl-CoA <=> Acetoacetyl-CoA. 2 Acetyl-CoA <=> CoA + Acetoacetyl-CoA (R00238, EC 2.3.1.9). Catalysed by acetyl-CoA C-acetyltransferase: JDV02_007658, ERG10 (JDV02_008990).
(2) Acetoacetyl-CoA + Acetyl-CoA => (S)-3-Hydroxy-3-methylglutaryl-CoA. (S)-3-Hydroxy-3-methylglutaryl-CoA + CoA <=> Acetyl-CoA + H2O + Acetoacetyl-CoA (R01978, EC 2.3.3.10). Catalysed by hydroxymethylglutaryl-CoA synthase: ERG13 (JDV02_004430).
(3) (S)-3-Hydroxy-3-methylglutaryl-CoA => (R)-Mevalonate. (R)-Mevalonate + CoA + 2 NADP+ <=> (S)-3-Hydroxy-3-methylglutaryl-CoA + 2 NADPH + 2 H+ (R02082, EC 1.1.1.34). Catalysed by hydroxymethylglutaryl-CoA reductase (NADPH): HMG1_1 (JDV02_002825), HMG1_2 (JDV02_008855).
(4) (R)-Mevalonate => (R)-5-Phosphomevalonate. ATP + (R)-Mevalonate <=> ADP + (R)-5-Phosphomevalonate (R02245, EC 2.7.1.36). Catalysed by mevalonate kinase: ERG12 (JDV02_004757).
(5) (R)-5-Phosphomevalonate => (R)-5-Diphosphomevalonate. ATP + (R)-5-Phosphomevalonate <=> ADP + (R)-5-Diphosphomevalonate (R03245, EC 2.7.4.2). Catalysed by phosphomevalonate kinase: ERG8 (JDV02_007649).
(6) (R)-5-Diphosphomevalonate => Isopentenyl diphosphate. ATP + (R)-5-Diphosphomevalonate <=> ADP + Orthophosphate + Isopentenyl diphosphate + CO2 (R01121, EC 4.1.1.33). Catalysed by diphosphomevalonate decarboxylase: MVD1 (JDV02_002489).
(7) Isopentenyl diphosphate <=> Dimethylallyl diphosphate (R01123, EC 5.3.3.2). Catalysed by isopentenyl-diphosphate Delta-isomerase: IDI1 (JDV02_007623).

C10-C20 isoprenoid biosynthesis, non-plant eukaryotes (module M00367, complete in this genome)
(1) Dimethylallyl diphosphate + Isopentenyl diphosphate => Geranyl diphosphate. Dimethylallyl diphosphate + Isopentenyl diphosphate <=> Diphosphate + Geranyl diphosphate (R01658, EC 2.5.1.1). Catalysed by farnesyl diphosphate synthase: JDV02_005084; geranylgeranyl diphosphate synthase, type III: BTS1_1 (JDV02_001876), BTS1_2 (JDV02_006830).
(2) Geranyl diphosphate + Isopentenyl diphosphate => trans,trans-Farnesyl diphosphate. Geranyl diphosphate + Isopentenyl diphosphate <=> Diphosphate + trans,trans-Farnesyl diphosphate (R02003, EC 2.5.1.10). Catalysed by farnesyl diphosphate synthase: JDV02_005084; geranylgeranyl diphosphate synthase, type III: BTS1_1, BTS1_2.
(3) trans,trans-Farnesyl diphosphate + Isopentenyl diphosphate => Geranylgeranyl diphosphate. trans,trans-Farnesyl diphosphate + Isopentenyl diphosphate <=> Diphosphate + Geranylgeranyl diphosphate (R02061, EC 2.5.1.29). Catalysed by geranylgeranyl diphosphate synthase, type III: BTS1_1, BTS1_2.

Further reactions
trans,trans-Farnesyl diphosphate => ditrans,polycis-Polyprenyl diphosphate. trans,trans-Farnesyl diphosphate + n Isopentenyl diphosphate <=> ditrans,polycis-Polyprenyl diphosphate + n Diphosphate (R05556, EC 2.5.1.87). Catalysed by ditrans,polycis-polyprenyl diphosphate synthase: RER2 (JDV02_006275); dehydrodolichyl diphosphate syntase complex subunit NUS1: JDV02_001689.
trans,trans-Farnesyl diphosphate => all-trans-Hexaprenyl diphosphate. trans,trans-Farnesyl diphosphate + 3 Isopentenyl diphosphate <=> all-trans-Hexaprenyl diphosphate + 3 Diphosphate (R09245, EC 2.5.1.83). Catalysed by hexaprenyl diphosphate synthase: COQ1 (JDV02_003904).
trans,trans-Farnesyl diphosphate => S-Farnesyl protein. trans,trans-Farnesyl diphosphate + Protein-cysteine <=> S-Farnesyl protein + Diphosphate (R09844, EC 2.5.1.58). Catalysed by protein farnesyltransferase subunit beta: RAM1 (JDV02_008414); protein farnesyltransferase/geranylgeranyltransferase type-1 subunit alpha: HAT1_2 (JDV02_005796).
S-Farnesyl protein => Protein C-terminal S-farnesyl-L-cysteine. S-Farnesyl protein + H2O <=> Protein C-terminal S-farnesyl-L-cysteine + Peptide (R09845, EC 3.4.24.84). Catalysed by STE24 endopeptidase: STE24 (JDV02_005826); intramembrane prenyl-peptidase: RCE1 (JDV02_002706).
Protein C-terminal S-farnesyl-L-cysteine => Protein C-terminal S-farnesyl-L-cysteine methyl ester. S-Adenosyl-L-methionine + Protein C-terminal S-farnesyl-L-cysteine <=> S-Adenosyl-L-homocysteine + Protein C-terminal S-farnesyl-L-cysteine methyl ester (R04496, EC 2.1.1.100). Catalysed by protein-S-isoprenylcysteine O-methyltransferase: STE14 (JDV02_000725).
Farnesylcysteine => 2-trans,6-trans-Farnesal. Farnesylcysteine + Oxygen + H2O <=> 2-trans,6-trans-Farnesal + L-Cysteine + Hydrogen peroxide (R09562, EC 1.8.3.5, 1.8.3.6). Catalysed by prenylcysteine oxidase / farnesylcysteine lyase: JDV02_003857.
Geranylgeranyl diphosphate => all-trans-Hexaprenyl diphosphate. Geranylgeranyl diphosphate + 2 Isopentenyl diphosphate <=> all-trans-Hexaprenyl diphosphate + 2 Diphosphate (R09246, EC 2.5.1.82). Catalysed by hexaprenyl diphosphate synthase: COQ1.

Modules complete in this genome
C10-C20 isoprenoid biosynthesis, non-plant eukaryotes (M00367)
C5 isoprenoid biosynthesis, mevalonate pathway (M00095)
